Oxidative Phosphorylation in Picosynechococcus sp. PCC 7002
Subsystem of KBase model GCF_000019485.1, a genome-scale metabolic model of Picosynechococcus sp. PCC 7002. It holds 12 reactions and 16 genes.
The model file names no subsystems; reactions are grouped by the subsystem or pathway that their identifiers have in BiGG, VMH, KEGG or MetaCyc, so a group may be only a fragment of its pathway.

1. quinone reductase, EC 1.6.5.2, 1.6.99.6
   NADPH + H+ + Ubiquinone-8 → NADP + Ubiquinol-8  (cytosol)
   Genes: SYNPCC7002_RS12600 and SYNPCC7002_RS13585 and SYNPCC7002_RS04620 and SYNPCC7002_RS13590 and SYNPCC7002_RS13580 and SYNPCC7002_RS04615 and SYNPCC7002_RS08730

2. succinate dehyrdogenase
   FADH2 + Ubiquinone-8 → FAD + H+ + Ubiquinol-8  (cytosol)
   Genes: SYNPCC7002_RS12740 and SYNPCC7002_RS05455

3. quinone reductase, EC 1.6.5.2, 1.6.5.3
   NADH + H+ + 2-Demethylmenaquinone 8 → NAD + 2-Demethylmenaquinol 8  (cytosol)
   Genes: SYNPCC7002_RS11445 and SYNPCC7002_RS10570

4. NADH dehydrogenase (demethylmenaquinone-8 & 2.8 protons), EC 1.6.5.3
   NADH [cytosol] + 3.8 H+ [cytosol] + 2-Demethylmenaquinone 8 [cytosol] ⇌ NAD [cytosol] + 2.8 H+ [extracellular space] + 2-Demethylmenaquinol 8 [cytosol]
   Genes: SYNPCC7002_RS12600 and SYNPCC7002_RS13585 and SYNPCC7002_RS13590 and SYNPCC7002_RS04620 and SYNPCC7002_RS13580 and SYNPCC7002_RS04615 and SYNPCC7002_RS08730

5. NAD(P) transhydrogenase, EC 1.6.1.1
   NADH [cytosol] + NADP [cytosol] + 2 H+ [extracellular space] ⇌ NAD [cytosol] + NADPH [cytosol] + 2 H+ [cytosol]
   Genes: SYNPCC7002_RS04920 and SYNPCC7002_RS04910 and SYNPCC7002_RS04915

6. quinone reductase, EC 1.6.5.2, 1.6.99.6
   NADPH + H+ + 2-Demethylmenaquinone 8 → NADP + 2-Demethylmenaquinol 8  (cytosol)
   Genes: SYNPCC7002_RS12600 and SYNPCC7002_RS13585 and SYNPCC7002_RS04620 and SYNPCC7002_RS13590 and SYNPCC7002_RS13580 and SYNPCC7002_RS04615 and SYNPCC7002_RS08730

7. Nitrate reductase (Ubiquinol-8), EC 1.7.99.4
   2 H+ [cytosol] + Nitrate [cytosol] + Ubiquinol-8 [cytosol] → H2O [cytosol] + 2 H+ [extracellular space] + Nitrite [cytosol] + Ubiquinone-8 [cytosol]
   Genes: SYNPCC7002_RS06570

8. Nitrate reductase (Menaquinol-8)
   2 H+ [cytosol] + Nitrate [cytosol] + Menaquinol 8 [cytosol] ⇌ H2O [cytosol] + 2 H+ [extracellular space] + Nitrite [cytosol] + Menaquinone 8 [cytosol]
   Genes: SYNPCC7002_RS06570

9. NADH dehydrogenase (menaquinone-8 & 0 protons), EC 1.6.5.3
   NADH + H+ + Menaquinone 8 → NAD + Menaquinol 8  (cytosol)
   Genes: SYNPCC7002_RS11445 and SYNPCC7002_RS10570

10. cytochrome oxidase bd (menaquinol-8: 2 protons)
   0.5 O2 [cytosol] + 2 H+ [cytosol] + Menaquinol 8 [cytosol] → H2O [cytosol] + 2 H+ [extracellular space] + Menaquinone 8 [cytosol]
   Genes: SYNPCC7002_RS04170

11. NADH dehydrogenase (menaquinone-8 & 2 protons), EC 1.6.5.3
   NADH [cytosol] + 3 H+ [cytosol] + Menaquinone 8 [cytosol] → NAD [cytosol] + 2 H+ [extracellular space] + Menaquinol 8 [cytosol]
   Genes: SYNPCC7002_RS12600 and SYNPCC7002_RS13585 and SYNPCC7002_RS04620 and SYNPCC7002_RS13590 and SYNPCC7002_RS13580 and SYNPCC7002_RS04615 and SYNPCC7002_RS08730

12. NADPH Quinone Reductase (Menaquinone-8), EC 1.6.99.6
   NADPH + H+ + Menaquinone 8 → NADP + Menaquinol 8  (cytosol)
   Genes: SYNPCC7002_RS12600 and SYNPCC7002_RS13585 and SYNPCC7002_RS13590 and SYNPCC7002_RS04620 and SYNPCC7002_RS13580 and SYNPCC7002_RS04615 and SYNPCC7002_RS08730

Genes: SYNPCC7002_RS12600, SYNPCC7002_RS13585, SYNPCC7002_RS04620, SYNPCC7002_RS13590, SYNPCC7002_RS13580, SYNPCC7002_RS04615, SYNPCC7002_RS08730, SYNPCC7002_RS12740, SYNPCC7002_RS05455, SYNPCC7002_RS11445, SYNPCC7002_RS10570, SYNPCC7002_RS04920, SYNPCC7002_RS04910, SYNPCC7002_RS04915, SYNPCC7002_RS06570, SYNPCC7002_RS04170